L-kynurenine degradation in Erithacus rubecula

Class: Amino-acid degradation. Proteins placed by automatic annotation (unreviewed entries).

Sub-pathway: kynurenate from L-kynurenine
Step 1 of 2: kynurenine--oxoglutarate transaminase (EC 2.6.1.7); cysteine-S-conjugate beta-lyase (EC 4.4.1.13); kynurenine--glyoxylate transaminase (EC 2.6.1.63). Genes: Kyat3 (ERIRUB_R07371, A0A7K7GWD3)
  L-kynurenine + 2-oxoglutarate = kynurenate + L-glutamate + H2O [RHEA:65560]
  an S-substituted L-cysteine + H2O = a thiol + pyruvate + NH4(+) [RHEA:18121]
  L-kynurenine + glyoxylate = kynurenate + glycine + H2O [RHEA:65896]
  3-hydroxy-L-kynurenine + glyoxylate = xanthurenate + glycine + H2O [RHEA:65900]
